Organism: Deinococcus detaillensis. Proteins placed by automatic annotation (unreviewed entries).

Sub-pathway: protein N(6)-(lipoyl)lysine from octanoyl-[acyl-carrier-protein]
Step 1 of 2: lipoyl(octanoyl) transferase (EC 2.3.1.181). Genes: lipB (FNU79_11475, A0A553UUK5)
  octanoyl-[ACP] + L-lysyl-[protein] = N(6)-octanoyl-L-lysyl-[protein] + holo-[ACP] + H(+) [RHEA:17665]
Step 2 of 2: lipoyl synthase (EC 2.8.1.8). Genes: lipA (FNU79_11470, A0A553UUG8)
  [[Fe-S] cluster scaffold protein carrying a second [4Fe-4S](2+) cluster] + N(6)-octanoyl-L-lysyl-[protein] + 2 oxidized [2Fe-2S]-[ferredoxin] + 2 S-adenosyl-L-methionine + 4 H(+) = [[Fe-S] cluster scaffold protein] + N(6)-[(R)-dihydrolipoyl]-L-lysyl-[protein] + 4 Fe(3+) + 2 hydrogen sulfide + 2 5'-deoxyadenosine + 2 L-methionine + 2 reduced [2Fe-2S]-[ferredoxin] [RHEA:16585]

Pathway: protein lipoylation via endogenous pathway (protein modification) in Deinococcus detaillensis.
